TCA cycle in Halobacteriovorax marinus SJ
Subsystem of EMBL GEMs Halobacteriovorax marinus SJ, a genome-scale metabolic model of Halobacteriovorax marinus SJ. It holds 3 reactions and 6 genes.
The model file names no subsystems; reactions are grouped by the subsystem or pathway that their identifiers have in BiGG, VMH, KEGG or MetaCyc, so a group may be only a fragment of its pathway.

reaction | equation | compartment | EC | gene rule | PMID
PC: Pyruvate carboxylase | ATP + Bicarbonate + Pyruvate → ADP + H+ + Oxaloacetate + Phosphate | cytosol | 6.4.1.1 | WP_014245786.1 or WP_014245787.1 | -
PDHcr: Pyruvate dehydrogenase (dihydrolipoamide dehydrogenase) reversible | Nicotinamide adenine dinucleotide + Dihydrolipoamide → H+ + Nicotinamide adenine dinucleotide - reduced + Lipoamide | cytosol | 1.8.1.4 | WP_014243363.1 or WP_014244835.1 or WP_044557196.1 | -
AKGDa: Oxoglutarate dehydrogenase (lipoamide) | 2-Oxoglutarate + H+ + Lipoamide ⇌ CO2 + S Succinyldihydrolipoamide | cytosol | 1.2.4.2 | WP_014244837.1 | -

Genes: WP_014244837.1, WP_014245786.1, WP_014245787.1, WP_014243363.1, WP_014244835.1, WP_044557196.1